One subsystem of EMBL GEMs Mycobacterium phlei CCUG 21000, a genome-scale metabolic model of Mycobacterium phlei CCUG 21000: 3 reactions and 4 genes.
The model file names no subsystems; reactions are grouped by the subsystem or pathway that their identifiers have in BiGG, VMH, KEGG or MetaCyc, so a group may be only a fragment of its pathway.

reaction | equation | compartment | EC | gene rule | PMID
Isobutyryl-CoA mutase | Butanoyl-CoA <=> Isobutyryl-CoA | cytosol | 5.4.99.13 | DYB71_RS18690 [WP_003889689_1] and DYB71_RS18695 [WP_040635068_1] | -
Inositol 2-dehydrogenase | Myo-Inositol + NAD+ => H+ + NADH + 2-Inosose | cytosol | 1.1.1.18 | DYB71_RS13220 [WP_061482611_1] | -
3-oxoacid CoA-transferase (Succinyl-CoA: acetoacetate) | Acetoacetate + Succinyl-CoA => Acetoacetyl-CoA + Succinate | cytosol | 2.8.3.5 | DYB71_RS01390 [WP_061480953_1] | -

Subsystem: Central Metabolism